L-serine biosynthesis in Pseudomonas fildesensis

Class: Amino-acid biosynthesis. Proteins placed by automatic annotation (unreviewed entries).

Sub-pathway: L-serine from 3-phospho-D-glycerate
Step 1 of 3: phosphoglycerate dehydrogenase (EC 1.1.1.95); 2-oxoglutarate reductase (EC 1.1.1.399). Genes: ACR52_22960 (A0A0J8FYF4)
  (2R)-3-phosphoglycerate + NAD(+) = 3-phosphooxypyruvate + NADH + H(+) [RHEA:12641]
  (R)-2-hydroxyglutarate + NAD(+) = 2-oxoglutarate + NADH + H(+) [RHEA:49612]
Step 2 of 3: phosphoserine transaminase (EC 2.6.1.52). Genes: serC (ACR52_03295, A0A0J8GA25)
  O-phospho-L-serine + 2-oxoglutarate = 3-phosphooxypyruvate + L-glutamate [RHEA:14329]
  4-(phosphooxy)-L-threonine + 2-oxoglutarate = (R)-3-hydroxy-2-oxo-4-phosphooxybutanoate + L-glutamate [RHEA:16573]
Step 3 of 3: phosphoserine phosphatase (EC 3.1.3.3). Genes: ACR52_18715 (A0A0J8FZK2)
  O-phospho-L-serine + H2O = L-serine + phosphate [RHEA:21208]
  O-phospho-D-serine + H2O = D-serine + phosphate [RHEA:24873]
